Protein translocation > nucleus > nucleocytoplasmic transport > nuclear pore complex (NPC) > outer ring > scaffold nucleoporin (NUP107)
Brachypodium distachyon, MapMan bin assignment (PLAZA 5.0)

Identifier: 23.5.1.1.1.2
Parent bin: Protein translocation > nucleus > nucleocytoplasmic transport > nuclear pore complex (NPC) > outer ring

Genes assigned to this bin (1):
- LOC100840966 (nuclear pore complex protein NUP107)
